Type V secretion system in Escherichia coli O157 H7 str Sakai

Genome GCF_000008865.2 (Gammaproteobacteria); 4 of 4 orthologous groups present.

- FhaC, Two-partner (type Vb) secretion system  protein, HlyB/FhaC/ShlB/HecB family (COG2831): ECs_1283 (NP_309310.1, 539 aa), ECs_1382 (NP_309409.2, 348 aa)
- TamB, Autotransporter translocation and assembly protein TamB (COG2911): ECs_5199 (NP_313226.1, 1259 aa)
- Hia, Type Vc autotransporter adhesin, Ata/Hia family (COG5295): ECs_0548 (NP_308575.1, 338 aa), ECs_4480 (NP_312507.1, 1588 aa)
- EstA, Secreted esterase EstA, contains T5SS autotransporter beta-barrel domain (COG5571): ECs_4433 (NP_312460.2, 232 aa)
